A KEGG organism pathway
Organism: Maribacter sp. HTCC2170 (Prokaryotes > Bacteria > Bacteroidota > Maribacter)
Derived from the reference map by orthology, which does not show that the pathway is active here.

Reactions
  L-Tyrosine => L-Tyrosyl-tRNA(Tyr). ATP + L-Tyrosine + tRNA(Tyr) <=> AMP + Diphosphate + L-Tyrosyl-tRNA(Tyr) (R02918, EC 6.1.1.1). Catalysed by tyrosyl-tRNA synthetase: FB2170_07774.
  L-Alanine => L-Alanyl-tRNA. ATP + L-Alanine + tRNA(Ala) <=> AMP + Diphosphate + L-Alanyl-tRNA (R03038, EC 6.1.1.7). Catalysed by alanyl-tRNA synthetase: FB2170_08839.
  L-Arginine => L-Arginyl-tRNA(Arg). ATP + L-Arginine + tRNA(Arg) <=> AMP + Diphosphate + L-Arginyl-tRNA(Arg) (R03646, EC 6.1.1.19). Catalysed by arginyl-tRNA synthetase: FB2170_02350.
  L-Asparagine => L-Asparaginyl-tRNA(Asn). ATP + L-Asparagine + tRNA(Asn) <=> AMP + Diphosphate + L-Asparaginyl-tRNA(Asn) (R03648, EC 6.1.1.22). Catalysed by asparaginyl-tRNA synthetase: FB2170_03215.
  L-Cysteine => L-Cysteinyl-tRNA(Cys). ATP + L-Cysteine + tRNA(Cys) <=> AMP + Diphosphate + L-Cysteinyl-tRNA(Cys) (R03650, EC 6.1.1.16). Catalysed by cysteinyl-tRNA synthetase: FB2170_01746; cysteinyl-tRNA synthetase, unknown class: FB2170_04690.
  L-Glutamine => Glutaminyl-tRNA. ATP + L-Glutamine + tRNA(Gln) <=> AMP + Diphosphate + Glutaminyl-tRNA (R03652, EC 6.1.1.18). Catalysed by glutaminyl-tRNA synthetase: FB2170_05925.
  Glycine => Glycyl-tRNA(Gly). ATP + Glycine + tRNA(Gly) <=> AMP + Diphosphate + Glycyl-tRNA(Gly) (R03654, EC 6.1.1.14). Catalysed by glycyl-tRNA synthetase: FB2170_07245.
  L-Histidine => L-Histidyl-tRNA(His). ATP + L-Histidine + tRNA(His) <=> AMP + Diphosphate + L-Histidyl-tRNA(His) (R03655, EC 6.1.1.21). Catalysed by histidyl-tRNA synthetase: FB2170_13588.
  L-Isoleucine => L-Isoleucyl-tRNA(Ile). ATP + L-Isoleucine + tRNA(Ile) <=> AMP + Diphosphate + L-Isoleucyl-tRNA(Ile) (R03656, EC 6.1.1.5). Catalysed by isoleucyl-tRNA synthetase: FB2170_07105.
  L-Leucine => L-Leucyl-tRNA. ATP + L-Leucine + tRNA(Leu) <=> AMP + Diphosphate + L-Leucyl-tRNA (R03657, EC 6.1.1.4). Catalysed by leucyl-tRNA synthetase: FB2170_07704.
  L-Lysine => L-Lysyl-tRNA. ATP + L-Lysine + tRNA(Lys) <=> AMP + Diphosphate + L-Lysyl-tRNA (R03658, EC 6.1.1.6). Catalysed by lysyl-tRNA synthetase, class II: FB2170_08944.
  L-Methionine => L-Methionyl-tRNA. ATP + L-Methionine + tRNA(Met) <=> AMP + Diphosphate + L-Methionyl-tRNA (R03659, EC 6.1.1.10). Catalysed by methionyl-tRNA synthetase: FB2170_04330.
  L-Methionyl-tRNA + 10-Formyltetrahydrofolate <=> Tetrahydrofolate + N-Formylmethionyl-tRNA (R03940, EC 2.1.2.9). Catalysed by methionyl-tRNA formyltransferase: FB2170_10384.
  L-Phenylalanine => L-Phenylalanyl-tRNA(Phe). ATP + L-Phenylalanine + tRNA(Phe) <=> AMP + Diphosphate + L-Phenylalanyl-tRNA(Phe) (R03660, EC 6.1.1.20). Catalysed by phenylalanyl-tRNA synthetase alpha chain: FB2170_06665; phenylalanyl-tRNA synthetase beta chain: FB2170_13156.
  L-Proline => L-Prolyl-tRNA(Pro). ATP + L-Proline + tRNA(Pro) <=> AMP + Diphosphate + L-Prolyl-tRNA(Pro) (R03661, EC 6.1.1.15). Catalysed by prolyl-tRNA synthetase: FB2170_01706.
  L-Serine => L-Seryl-tRNA(Ser). ATP + L-Serine + tRNA(Ser) <=> AMP + Diphosphate + L-Seryl-tRNA(Ser) (R03662, EC 6.1.1.11). Catalysed by seryl-tRNA synthetase: FB2170_04200.
  L-Threonine => L-Threonyl-tRNA(Thr). ATP + L-Threonine + tRNA(Thr) <=> AMP + Diphosphate + L-Threonyl-tRNA(Thr) (R03663, EC 6.1.1.3). Catalysed by threonyl-tRNA synthetase: FB2170_00005.
  L-Tryptophan => L-Tryptophanyl-tRNA(Trp). ATP + L-Tryptophan + tRNA(Trp) <=> AMP + Diphosphate + L-Tryptophanyl-tRNA(Trp) (R03664, EC 6.1.1.2). Catalysed by tryptophanyl-tRNA synthetase: FB2170_05535.
  L-Valine => L-Valyl-tRNA(Val). ATP + L-Valine + tRNA(Val) <=> AMP + Diphosphate + L-Valyl-tRNA(Val) (R03665, EC 6.1.1.9). Catalysed by valyl-tRNA synthetase: FB2170_16461.
  L-Aspartate => L-Aspartyl-tRNA(Asp). tRNA(Asp) + L-Aspartate + ATP <=> L-Aspartyl-tRNA(Asp) + Diphosphate + AMP (R05577, EC 6.1.1.12). Catalysed by aspartyl-tRNA synthetase: FB2170_04785.
  L-Glutamate => L-Glutamyl-tRNA(Glu). tRNA(Glu) + L-Glutamate + ATP <=> L-Glutamyl-tRNA(Glu) + Diphosphate + AMP (R05578, EC 6.1.1.17). Catalysed by glutamyl-tRNA synthetase: FB2170_05915.
  L-Serine => L-Seryl-tRNA(Sec). ATP + L-Serine + tRNA(Sec) <=> AMP + Diphosphate + L-Seryl-tRNA(Sec) (R08218, EC 6.1.1.11). Catalysed by seryl-tRNA synthetase: FB2170_04200.
  L-Seryl-tRNA(Sec) => L-Selenocysteinyl-tRNA(Sec). L-Seryl-tRNA(Sec) + Selenophosphoric acid <=> L-Selenocysteinyl-tRNA(Sec) + Orthophosphate (R08219, EC 2.9.1.1). Catalysed by L-seryl-tRNA(Ser) seleniumtransferase: FB2170_04515.

Other genes on the map
  FB2170_t07265: tRNA-Ala [K14218]
  FB2170_t10250: tRNA-Ala [K14218]
  FB2170_t17477: tRNA-Ala [K14218]
  FB2170_t01699: tRNA-Arg [K14219]
  FB2170_t07269: tRNA-Arg [K14219]
  FB2170_t09000: tRNA-Arg [K14219]
  FB2170_t17483: tRNA-Arg [K14219]
  FB2170_t07267: tRNA-Asn [K14220]
  FB2170_t07273: tRNA-Asp [K14221]
  FB2170_t07261: tRNA-Cys [K14222]
  FB2170_t07279: tRNA-Gln [K14223]
  FB2170_t01968: tRNA-Glu [K14224]
  FB2170_t01970: tRNA-Glu [K14224]
  FB2170_t07257: tRNA-Gly [K14225]
  FB2170_t17489: tRNA-Gly [K14225]
  FB2170_t17482: tRNA-His [K14226]
  FB2170_t10248: tRNA-Ile [K14227]
  FB2170_t17475: tRNA-Ile [K14227]
  FB2170_t01162: tRNA-Leu [K14228]
  FB2170_t07259: tRNA-Leu [K14228]
  FB2170_t07271: tRNA-Leu [K14228]
  FB2170_t07275: tRNA-Leu [K14228]
  FB2170_t00227: tRNA-Lys [K14229]
  FB2170_t07263: tRNA-Met [K14230]
  FB2170_t08998: tRNA-Met [K14230]
  FB2170_t10511: tRNA-Met [K14230]
  FB2170_t09002: tRNA-Phe [K14231]
  FB2170_t15829: tRNA-Pro [K14232]
  FB2170_t15831: tRNA-Pro [K14232]
  FB2170_t07277: tRNA-Ser [K14233]
  FB2170_t13443: tRNA-Ser [K14233]
  FB2170_t15827: tRNA-Ser [K14233]
  FB2170_t17485: tRNA-Thr [K14234]
  FB2170_t17491: tRNA-Thr [K14234]
  FB2170_t17493: tRNA-Trp [K14235]
  FB2170_t17487: tRNA-Tyr [K14236]
  FB2170_t17479: tRNA-Val [K14237]
  FB2170_t17481: tRNA-Val [K14237]

Name of this pathway: Aminoacyl-tRNA biosynthesis - Maribacter sp. HTCC2170
KEGG pathway fbc00970
Class: Genetic Information Processing > Translation
